MapMan bin: Photosynthesis > photophosphorylation > photosystem II > assembly > LHCII-stabilizing factor  (SEP3)
Species: Cucumis sativus L.
Database: MapMan bin assignment (PLAZA 5.0)
Identifier: 1.1.1.3.23
Parent bin: Photosynthesis > photophosphorylation > photosystem II > assembly

Genes assigned to this bin (2):
- CsaV3_3G002290
- CsaV3_4G004370
